One subsystem of Psychrobacter_glaciei_A18_bc62_testmultiplegenomes (TheMEMOLab/SalmonMicrobialGenomeAtlas_SMGA), a genome-scale metabolic model of Psychrobacter glaciei: 11 reactions and 14 genes.
The model file names no subsystems; reactions are grouped by the subsystem or pathway that their identifiers have in BiGG, VMH, KEGG or MetaCyc, so a group may be only a fragment of its pathway.

1. S malate NAD plus oxidoreductase, EC 1.1.1.299, 1.1.1.37
   Nicotinamide adenine dinucleotide + L-Malate ⇌ H+ + Nicotinamide adenine dinucleotide - reduced + Oxaloacetate  (cytosol)
   Genes: Psychrobacter_glaciei_A18_bc62__testmultiplegenomes.RAST.CDS.234

2. acetyl CoA oxaloacetate C acetyltransferase thioester hydrolysing, EC 2.3.3.1, 2.3.3.16, 2.3.3.3
   H2O + Acetyl-CoA + Oxaloacetate → H+ + Coenzyme A + Citrate  (cytosol)
   Genes: Psychrobacter_glaciei_A18_bc62__testmultiplegenomes.RAST.CDS.2588

3. citrate hydro lyase cis aconitate forming, EC 4.2.1.3, 4.2.1.4
   Citrate ⇌ H2O + Cis-Aconitate  (cytosol)
   Genes: (Psychrobacter_glaciei_A18_bc62__testmultiplegenomes.RAST.CDS.2864 or Psychrobacter_glaciei_A18_bc62__testmultiplegenomes.RAST.CDS.2863) or Psychrobacter_glaciei_A18_bc62__testmultiplegenomes.RAST.CDS.1669

4. isocitrate hydro lyase cis aconitate forming, EC 4.2.1.3
   Isocitrate ⇌ H2O + Cis-Aconitate  (cytosol)
   Genes: (Psychrobacter_glaciei_A18_bc62__testmultiplegenomes.RAST.CDS.2864 or Psychrobacter_glaciei_A18_bc62__testmultiplegenomes.RAST.CDS.2863) or Psychrobacter_glaciei_A18_bc62__testmultiplegenomes.RAST.CDS.1669

5. Succinate CoA ligase ADP forming, EC 6.2.1.5
   ATP + Coenzyme A + Succinate ⇌ ADP + Phosphate + Succinyl-CoA  (cytosol)
   Genes: Psychrobacter_glaciei_A18_bc62__testmultiplegenomes.RAST.CDS.2579 and (Psychrobacter_glaciei_A18_bc62__testmultiplegenomes.RAST.CDS.2578 or Psychrobacter_glaciei_A18_bc62__testmultiplegenomes.RAST.CDS.2577)

6. succinyl CoA enzyme N6 dihydrolipoyllysine S succinyltransferase, EC 2.3.1.61
   Succinyl-CoA + Dihydrolipoamide ⇌ Coenzyme A + S-Succinyldihydrolipoamide  (cytosol)
   Genes: Psychrobacter_glaciei_A18_bc62__testmultiplegenomes.RAST.CDS.2581

7. R03316, EC 1.2.4.2
   3-Carboxy-1-hydroxypropyl-ThPP + Lipoamide ⇌ Thiamine diphosphate + S-Succinyldihydrolipoamide  (cytosol)
   Genes: Psychrobacter_glaciei_A18_bc62__testmultiplegenomes.RAST.CDS.2582

8. R00621, EC 1.2.4.2
   H+ + Thiamine diphosphate + 2-Oxoglutarate → CO2 + 3-Carboxy-1-hydroxypropyl-ThPP  (cytosol)
   Genes: Psychrobacter_glaciei_A18_bc62__testmultiplegenomes.RAST.CDS.2582

9. S malate hydro lyase fumarate forming, EC 4.2.1.2
   L-Malate ⇌ H2O + Fumarate  (cytosol)
   Genes: Psychrobacter_glaciei_A18_bc62__testmultiplegenomes.RAST.CDS.415 or Psychrobacter_glaciei_A18_bc62__testmultiplegenomes.RAST.CDS.414

10. Isocitrate NADP plus oxidoreductase, EC 1.1.1.42
   Nicotinamide adenine dinucleotide phosphate + Isocitrate ⇌ H+ + Nicotinamide adenine dinucleotide phosphate - reduced + Oxalatosuccinate(3-)  (cytosol)
   Genes: Psychrobacter_glaciei_A18_bc62__testmultiplegenomes.RAST.CDS.2308 or Psychrobacter_glaciei_A18_bc62__testmultiplegenomes.RAST.CDS.2307

11. oxalosuccinate carboxy lyase 2 oxoglutarate forming, EC 1.1.1.42, 4.1.1.-
   H+ + Oxalatosuccinate(3-) → CO2 + 2-Oxoglutarate  (cytosol)
   Genes: Psychrobacter_glaciei_A18_bc62__testmultiplegenomes.RAST.CDS.2308 or Psychrobacter_glaciei_A18_bc62__testmultiplegenomes.RAST.CDS.2307

Genes: Psychrobacter_glaciei_A18_bc62__testmultiplegenomes.RAST.CDS.2308, Psychrobacter_glaciei_A18_bc62__testmultiplegenomes.RAST.CDS.2307, Psychrobacter_glaciei_A18_bc62__testmultiplegenomes.RAST.CDS.234, Psychrobacter_glaciei_A18_bc62__testmultiplegenomes.RAST.CDS.2588, Psychrobacter_glaciei_A18_bc62__testmultiplegenomes.RAST.CDS.2579, Psychrobacter_glaciei_A18_bc62__testmultiplegenomes.RAST.CDS.2578, Psychrobacter_glaciei_A18_bc62__testmultiplegenomes.RAST.CDS.2577, Psychrobacter_glaciei_A18_bc62__testmultiplegenomes.RAST.CDS.2582, Psychrobacter_glaciei_A18_bc62__testmultiplegenomes.RAST.CDS.415, Psychrobacter_glaciei_A18_bc62__testmultiplegenomes.RAST.CDS.414, Psychrobacter_glaciei_A18_bc62__testmultiplegenomes.RAST.CDS.2864, Psychrobacter_glaciei_A18_bc62__testmultiplegenomes.RAST.CDS.2863, Psychrobacter_glaciei_A18_bc62__testmultiplegenomes.RAST.CDS.1669, Psychrobacter_glaciei_A18_bc62__testmultiplegenomes.RAST.CDS.2581

Subsystem: Citrate cycle (TCA cycle)